# EDA2R
Organism: Sus scrofa

Ligands in cell-cell communication lists:
- EDA: listed by ConnectomeDB2025; inferred from the human pair; PMID 11039935, 12270937